UDP-α-D-xylose biosynthesis

Organism: Volvox carteri
Source: VcarteriCyc enzyme list, placed on PMN pathways by enzyme name (computationally predicted pathway/genome database)

Identifier: PWY-4821
Synonyms: UDP-xylose biosynthesis; UDP-D-xylose biosynthesis
Pathway class: UDP-sugar Biosynthesis
Part of: UDP-sugars interconversion
Sub-pathways: UDP-α-D-glucuronate biosynthesis (from UDP-glucose)
Linked pathways: UDP-α-D-glucose -> UDP-α-D-glucose biosynthesis I
Evidence in the reference record: computational

Summary (from the reference record of this pathway):
General Information: UDP-xylose (UDP-Xyl) is a nucleotide sugar involved in the synthesis of diverse plant cell wall hemicellulose (xyloglucan, xylan) and minor plant metabolites. Moreover, UDP-Xyl is required for the synthesis of glycoproteins, animal proteoglycans and fungal polysaccharides (for review see [PMID 12481102]). This Pathway in Plants: In plants, the biosynthesis of UDP-Xyl occurs both in the cytosol and in membrane-bound compartments. The major biosynthesis route occurs through the conversion of UDP-glucose (UDP-Glc). This conversion involves two enzymatic steps: the oxidation of UDP-Glc to UDP-glucuronate (UDP-GlcA) by a UDP-Glc dehydrogenase and the subsequent decarboxylation to UDP-Xyl by a UDP-GlcA decarboxylase. Regulation of these enzymes is important in understanding the partitioning of carbon into hemicellulose away from starch, sucrose and cellulose, which are irreversible processes. Biochemical evidence suggests that the timing of expression of UDP-Glc dehydrogenase and to some extent that of UDP-GlcA decarboxylase may control the flux of carbon into hemicellulose in vascular differentiating tissues. Key Notes on the Enzymes: In plants, two different types of UDP-Glc dehydrogenases have been identified so far: the first type, exemplified by the UDP-Glc dehydrogenase isolated from soybean nodules [PMID 8938413], has a unique catalytic activity towards UDP-Glc (EC 1.1.1.22); the second type exemplified by the mammalian-like tobacco dehydrogenase [PMID 15821883] has dual dehydrogenase activities towards UDP-Glc (EC 1.1.1.22) and ethanol (EC 1.1.1.1). Similarly, biochemical analysis of UDP-glucuronate decarboxylases suggests that this enzyme may come in different forms [PMID 15821883].

Steps:
[UDP-α-D-glucuronate biosynthesis (from UDP-glucose)]
1. UDP-α-D-glucose + H2O + 2 NAD+ => UDP-α-D-glucuronate + 2 NADH + 3 H+ (EC 1.1.1.22; UGD-RXN)
   enzyme: UDP-glucose 6-dehydrogenase, encoded by Vocar.0051s0034, Vocar.0002s0240, Vocar.0017s0014
2. UDP-α-D-glucuronate + H+ => UDP-α-D-xylose + CO2 (EC 4.1.1.35; UDP-GLUCURONATE-DECARBOXYLASE-RXN)
   enzyme: UDP-xylose synthase, encoded by Vocar.0040s0069

Genes (4): Vocar.0051s0034, Vocar.0002s0240, Vocar.0017s0014, Vocar.0040s0069
